Shewanella avicenniae FJAT-51800

Carbohydrate-active enzymes of this genome, by CAZy family (locus or protein name [GenBank protein]).
Taxonomy ID: 2814294
Lineage: cellular organisms; Bacteria; Pseudomonadati; Pseudomonadota; Gammaproteobacteria; Alteromonadales; Shewanellaceae; Shewanella
Glycoside Hydrolases (GH) in 44 proteins; GlycosylTransferases (GT) in 22 proteins; Carbohydrate Esterases (CE) in 2 proteins; Carbohydrate-Binding Modules (CBM) in 9 proteins

GH2
  JYB87_12955 [QSX32655.1]
  JYB87_13020 [QSX32667.1]
  JYB87_12950 [QSX32654.1]
  JYB87_10075 [QSX32133.1]
  JYB87_12960 [QSX32656.1]
  JYB87_13885 [QSX32826.1]
  JYB87_08900 [QSX35289.1]
GH3
  JYB87_11600 (NagZ) [QSX32411.1]
  JYB87_02675 [QSX34170.1]
  JYB87_14655 [QSX32966.1]
GH5
  JYB87_08905 [QSX35290.1]
GH5+CBM2+CBM2
  JYB87_11055 [QSX32313.1]
GH8
  JYB87_09020 [QSX35312.1]
GH13
  JYB87_15180 [QSX33057.1]
GH23
  JYB87_00665 [QSX33801.1]
  JYB87_09015 [QSX35311.1]
  JYB87_06390 (MltF) [QSX34849.1]
GH23+CBM50+CBM50+CBM50
  JYB87_08605 [QSX35450.1]
GH24
  JYB87_12685 [QSX35503.1]
GH43
  JYB87_15545 [QSX33123.1]
  JYB87_13015 [QSX32666.1]
  JYB87_15540 [QSX33122.1]
  JYB87_14645 [QSX32964.1]
  JYB87_15510 [QSX33117.1]
  JYB87_07255 [QSX35007.1]
GH43+CBM13+CBM13
  JYB87_15590 [QSX33130.1]
GH51
  JYB87_15550 [QSX35544.1]
GH73
  JYB87_13395 (FlgJ) [QSX32735.1]
GH77
  JYB87_14155 (MalQ) (fragment) [QSX32873.1]
GH89
  JYB87_13025 [QSX32668.1]
GH97
  JYB87_15595 [QSX33131.1]
GH103
  JYB87_04950 (MltB) [QSX34598.1]
  JYB87_07850 [QSX35115.1]
  JYB87_07355 [QSX35027.1]
GH146
  JYB87_16515 [QSX33306.1]
  JYB87_15515 [QSX33118.1]
GH186
  JYB87_10565 [QSX35475.1]
  JYB87_09440 [QSX32016.1]
GHnc
  JYB87_06020 [QSX35421.1]
  JYB87_08805 [QSX35272.1]
  JYB87_04945 [QSX34597.1]
  JYB87_10315 (MltG) [QSX32176.1]
GT1
  JYB87_16940 [QSX33380.1]
GT2
  JYB87_09435 (MdoH) [QSX32015.1]
  JYB87_13125 [QSX32687.1]
  JYB87_13115 [QSX32685.1]
  JYB87_00290 [QSX33736.1]
  JYB87_01315 [QSX33924.1]
  JYB87_09035 (BcsA) [QSX35315.1]
GT4
  JYB87_13105 [QSX32683.1]
  JYB87_15195 [QSX33060.1]
GT5
  JYB87_14130 [QSX35525.1]
GT9
  JYB87_18275 [QSX33628.1]
GT19
  JYB87_11780 (LpxB) [QSX32446.1]
GT28
  JYB87_01675 (MurG) [QSX33993.1]
GT30
  JYB87_18285 (WaaA) [QSX33629.1]
GT35
  JYB87_14140 [QSX32871.1]
GT51
  JYB87_15270 (MrcB) [QSX33072.1]
  JYB87_01905 [QSX34031.1]
  JYB87_02900 (MtgA) [QSX34215.1]
GT104
  JYB87_08570 (EarP) [QSX35233.1]
GT119
  JYB87_01670 (FtsW) [QSX33992.1]
  JYB87_04955 (RodA) [QSX34599.1]
GT121
  JYB87_01760 [QSX34002.1]
CE9
  JYB87_13055 (NagA) [QSX32673.1]
CE11
  JYB87_01700 (LpxC) [QSX33998.1]
CBM2+CBM2
  JYB87_02965 [QSX34227.1]
CBM48+GH13
  JYB87_14145 (GlgX) [QSX32872.1]
  JYB87_14150 (GlgB) [QSX35526.1]
CBM50
  JYB87_03510 [QSX34329.1]
  JYB87_00105 [QSX33711.1]
  JYB87_05930 [QSX34772.1]